Pentose phosphate pathway in Bacteroides salyersiae CL02T12C01

Class: Carbohydrate degradation. Proteins placed by automatic annotation (unreviewed entries).

Sub-pathway: D-glyceraldehyde 3-phosphate and beta-D-fructose 6-phosphate from D-ribose 5-phosphate and D-xylulose 5-phosphate (non-oxidative stage)
Step 2 of 3: transaldolase (EC 2.2.1.2). Genes: tal (HMPREF1071_03546, I8Y7A6)
  D-sedoheptulose 7-phosphate + D-glyceraldehyde 3-phosphate = D-erythrose 4-phosphate + beta-D-fructose 6-phosphate [RHEA:17053]

Sub-pathway: D-ribulose 5-phosphate from D-glucose 6-phosphate (oxidative stage)
Step 1 of 3: glucose-6-phosphate dehydrogenase (NADP(+)) (EC 1.1.1.49); glucose-6-phosphate dehydrogenase [NAD(P)(+)] (EC 1.1.1.363). Genes: zwf (HMPREF1071_02725, I8YG26)
  D-glucose 6-phosphate + NADP(+) = 6-phospho-D-glucono-1,5-lactone + NADPH + H(+) [RHEA:15841]
Step 2 of 3: 6-phosphogluconolactonase (EC 3.1.1.31). Genes: pgl (HMPREF1071_02726, I9T044)
  6-phospho-D-glucono-1,5-lactone + H2O = 6-phospho-D-gluconate + H(+) [RHEA:12556]
Step 3 of 3: phosphogluconate dehydrogenase (NADP(+)-dependent, decarboxylating) (EC 1.1.1.44). Genes: HMPREF1071_02724 (I9HPG7)
  6-phospho-D-gluconate + NADP(+) = D-ribulose 5-phosphate + CO2 + NADPH [RHEA:10116]
